Cofactor and Prosthetic Group Biosynthesis in Desulfobulbus propionicus DSM 2032
Subsystem of KBase model GCF_000186885.1, a genome-scale metabolic model of Desulfobulbus propionicus DSM 2032. It holds 5 reactions and 5 genes.
The model file names no subsystems; reactions are grouped by the subsystem or pathway that their identifiers have in BiGG, VMH, KEGG or MetaCyc, so a group may be only a fragment of its pathway.

reaction | equation | compartment | EC | gene rule | PMID
rxn08180_c0: Biotin synthase | S-Adenosyl-L-methionine + S + Dethiobiotin => L-Methionine + H+ + BIOT + 5'-Deoxyadenosine | cytosol | 2.8.1.6 | DESPR_RS01350 | -
rxn05293_c0: 2C-methyl-D-erythritol 2,4 cyclodiphosphate dehydratase | NADH + H+ + 2-C-methyl-D-erythritol2-4-cyclodiphosphate => H2O + NAD + 1-Hydroxy-2-methyl-2-butenyl 4-diphosphate | cytosol | - | DESPR_RS04080 | -
rxn09310_c0: thiazole phosphate synthesis | ATP + L-Tyrosine + L-Cysteine + 1-deoxy-D-xylulose5-phosphate => H2O + CO2 + PPi + AMP + L-Alanine + 2 H+ + 4-Methyl-5--2-phosphoethyl-thiazole + 4-Hydroxy-benzylalcohol | cytosol | - | DESPR_RS09585 and DESPR_RS09595 | -
rxn04046_c0: Cobalt-precorrin-2 C(20)-methyltransferase | S-Adenosyl-L-methionine + 2 H+ + Cobalt-precorrin 2 <=> S-Adenosyl-homocysteine + Cobalt-precorrin 3 | cytosol | 2.1.1.151 | DESPR_RS15155 | -
rxn10094_c0: S-adenosylmethione:2-demethylmenaquinone methyltransferase | S-Adenosyl-L-methionine + 2-Demethylmenaquinone 8 => S-Adenosyl-homocysteine + H+ + Menaquinone 8 | cytosol | - | - | -